Tetrahydrofolate biosynthesis in Antarcticimicrobium luteum

Class: Cofactor biosynthesis. Proteins placed by automatic annotation (unreviewed entries).

Sub-pathway: 7,8-dihydrofolate from 2-amino-4-hydroxy-6-hydroxymethyl-7,8-dihydropteridine diphosphate and 4-aminobenzoate
Step 1 of 2: dihydropteroate synthase (EC 2.5.1.15). Genes: folP (E1832_18225, A0A4R5UVU7)
  (7,8-dihydropterin-6-yl)methyl diphosphate + 4-aminobenzoate = 7,8-dihydropteroate + diphosphate [RHEA:19949]
Step 2 of 2: tetrahydrofolate synthase (EC 6.3.2.17). Genes: E1832_12130 (A0A4R5V4J1)
  (6S)-5,6,7,8-tetrahydrofolyl-(gamma-L-Glu)(n) + L-glutamate + ATP = (6S)-5,6,7,8-tetrahydrofolyl-(gamma-L-Glu)(n+1) + ADP + phosphate + H(+) [RHEA:10580]

Not placed at a step:
Other members. Genes: folK (E1832_11670, A0A4R5V4B1)
